L-tyrosine biosynthesis in Geobacillus zalihae

Class: Amino-acid biosynthesis. Proteins placed by automatic annotation (unreviewed entries).

Sub-pathway: (4-hydroxyphenyl)pyruvate from prephenate (NAD(+) route)
Step 1 of 1: prephenate dehydrogenase (EC 1.3.1.12). Genes: IC807_07140 (A0A1V9C5U2)
  prephenate + NAD(+) = 3-(4-hydroxyphenyl)pyruvate + CO2 + NADH [RHEA:13869]
